Glycine biosynthesis in Hansschlegelia zhihuaiae

Class: Amino-acid biosynthesis. Proteins placed by automatic annotation (unreviewed entries).

Sub-pathway: glycine from L-serine
Step 1 of 1: glycine hydroxymethyltransferase (EC 2.1.2.1). Genes: glyA (EK403_05055, A0A4Q0MLQ7)
  (6R)-5,10-methylene-5,6,7,8-tetrahydrofolate + glycine + H2O = (6S)-5,6,7,8-tetrahydrofolate + L-serine [RHEA:15481]
